Phosphatidylglycerol biosynthesis in Diacronema lutheri

Class: Phospholipid metabolism. Proteins placed by automatic annotation (unreviewed entries).

Sub-pathway: phosphatidylglycerol from CDP-diacylglycerol
Step 1 of 2: CDP-diacylglycerol--glycerol-3-phosphate 1-phosphatidyltransferase (EC 2.7.8.5). Genes: KFE25_012705 (A0A8J6C493)
  a CDP-1,2-diacyl-sn-glycerol + sn-glycerol 3-phosphate = a 1,2-diacyl-sn-glycero-3-phospho-(1'-sn-glycero-3'-phosphate) + CMP + H(+) [RHEA:12593]
